Organism: Rubrobacter xylanophilus. Proteins placed by automatic annotation (unreviewed entries).

Sub-pathway: chorismate from D-erythrose 4-phosphate and phosphoenolpyruvate
Step 1 of 7: 3-deoxy-7-phosphoheptulonate synthase (EC 2.5.1.54). Genes: aroF (RxyAA322_02390, A0A510HGL2)
  D-erythrose 4-phosphate + phosphoenolpyruvate + H2O = 7-phospho-2-dehydro-3-deoxy-D-arabino-heptonate + phosphate [RHEA:14717]
Step 2 of 7: 3-dehydroquinate synthase (EC 4.2.3.4). Genes: aroB (RxyAA322_07710, A0A510HKN6)
  7-phospho-2-dehydro-3-deoxy-D-arabino-heptonate = 3-dehydroquinate + phosphate [RHEA:21968]
Step 3 of 7: 3-dehydroquinate dehydratase (EC 4.2.1.10). Genes: aroQ2 (RxyAA322_08880, A0A510HGG4)
  3-dehydroquinate = 3-dehydroshikimate + H2O [RHEA:21096]
Step 4 of 7: shikimate dehydrogenase (NADP(+)) (EC 1.1.1.25). Genes: aroE (RxyAA322_06750, A0A510HFT4)
  shikimate + NADP(+) = 3-dehydroshikimate + NADPH + H(+) [RHEA:17737]
Step 5 of 7: shikimate kinase (EC 2.7.1.71). Genes: aroK (RxyAA322_07720, A0A510HG54)
  shikimate + ATP = 3-phosphoshikimate + ADP + H(+) [RHEA:13121]
Step 6 of 7: 3-phosphoshikimate 1-carboxyvinyltransferase (EC 2.5.1.19). Genes: aroA (RxyAA322_07530, A0A510HG21)
  3-phosphoshikimate + phosphoenolpyruvate = 5-O-(1-carboxyvinyl)-3-phosphoshikimate + phosphate [RHEA:21256]
Step 7 of 7: chorismate synthase (EC 4.2.3.5). Genes: aroC (RxyAA322_07730, A0A510HG34)
  5-O-(1-carboxyvinyl)-3-phosphoshikimate = chorismate + phosphate [RHEA:21020]

Pathway: chorismate biosynthesis (metabolic intermediate biosynthesis) in Rubrobacter xylanophilus.
